A KEGG organism pathway
Organism: Sediminicola sp. YIK13 (Prokaryotes > Bacteria > Bacteroidota > Sediminicola)
Derived from the reference map by orthology, which does not show that the pathway is active here.

Reaction sequence 1:
1) L-Aspartate => 4-Phospho-L-aspartate. ATP + L-Aspartate <=> ADP + 4-Phospho-L-aspartate (R00480, EC 2.7.2.4). Catalysed by aspartate kinase: SB49_10435; bifunctional aspartokinase / homoserine dehydrogenase 1: SB49_02110, SB49_15200.
2) 4-Phospho-L-aspartate => L-Aspartate 4-semialdehyde. L-Aspartate 4-semialdehyde + Orthophosphate + NADP+ <=> 4-Phospho-L-aspartate + NADPH + H+ (R02291, EC 1.2.1.11). Catalysed by aspartate-semialdehyde dehydrogenase: SB49_12530.
3) L-Aspartate 4-semialdehyde => (2S,4S)-4-Hydroxy-2,3,4,5-tetrahydrodipicolinate. L-Aspartate 4-semialdehyde + Pyruvate <=> (2S,4S)-4-Hydroxy-2,3,4,5-tetrahydrodipicolinate + H2O (R10147, EC 4.3.3.7). Catalysed by 4-hydroxy-tetrahydrodipicolinate synthase: SB49_05380.
4) (2S,4S)-4-Hydroxy-2,3,4,5-tetrahydrodipicolinate => 2,3,4,5-Tetrahydrodipicolinate. 2,3,4,5-Tetrahydrodipicolinate + NAD+ + H2O <=> (2S,4S)-4-Hydroxy-2,3,4,5-tetrahydrodipicolinate + NADH + H+ (R04198, EC 1.17.1.8). Catalysed by 4-hydroxy-tetrahydrodipicolinate reductase: SB49_06550, SB49_01255. Alternatively: 2,3,4,5-Tetrahydrodipicolinate + NADP+ + H2O <=> (2S,4S)-4-Hydroxy-2,3,4,5-tetrahydrodipicolinate + NADPH + H+ (R04199, EC 1.17.1.8). Catalysed by 4-hydroxy-tetrahydrodipicolinate reductase: SB49_06550, SB49_01255.
5) 2,3,4,5-Tetrahydrodipicolinate <=> LL-2,6-Diaminoheptanedioate. LL-2,6-Diaminoheptanedioate + 2-Oxoglutarate <=> 2,3,4,5-Tetrahydrodipicolinate + L-Glutamate + H2O (R07613, EC 2.6.1.83). Catalysed by LL-diaminopimelate aminotransferase: SB49_15295.
6) LL-2,6-Diaminoheptanedioate <=> meso-2,6-Diaminoheptanedioate (R02735, EC 5.1.1.7). Catalysed by diaminopimelate epimerase: SB49_05480.
7) meso-2,6-Diaminoheptanedioate => L-Lysine. meso-2,6-Diaminoheptanedioate <=> L-Lysine + CO2 (R00451, EC 4.1.1.20). Catalysed by diaminopimelate decarboxylase: SB49_07145.

Reaction sequence 2 (genes listed for only part of it):
1) L-Aspartate => 4-Phospho-L-aspartate. Reaction R00480 (SB49_10435, SB49_02110, SB49_15200), as in step 1 of reaction sequence 1.
2) 4-Phospho-L-aspartate => L-Aspartate 4-semialdehyde. Reaction R02291 (SB49_12530), as in step 2 of reaction sequence 1.
3) L-Aspartate 4-semialdehyde => (2S,4S)-4-Hydroxy-2,3,4,5-tetrahydrodipicolinate. Reaction R10147 (SB49_05380), as in step 3 of reaction sequence 1.
4) (2S,4S)-4-Hydroxy-2,3,4,5-tetrahydrodipicolinate => 2,3,4,5-Tetrahydrodipicolinate. Reaction R04198 (SB49_06550, SB49_01255), as in step 4 of reaction sequence 1. Alternatively: Reaction R04199 (SB49_06550, SB49_01255), as in step 4 of reaction sequence 1.
5) 2,3,4,5-Tetrahydrodipicolinate => N-Succinyl-2-L-amino-6-oxoheptanedioate. Succinyl-CoA + 2,3,4,5-Tetrahydrodipicolinate + H2O <=> CoA + N-Succinyl-2-L-amino-6-oxoheptanedioate (R04365, EC 2.3.1.117). Catalysed by 2,3,4,5-tetrahydropyridine-2,6-dicarboxylate N-succinyltransferase: SB49_07045.
6) N-Succinyl-2-L-amino-6-oxoheptanedioate <=> N-Succinyl-LL-2,6-diaminoheptanedioate. N-Succinyl-LL-2,6-diaminoheptanedioate + 2-Oxoglutarate <=> N-Succinyl-2-L-amino-6-oxoheptanedioate + L-Glutamate (R04475, EC 2.6.1.17). Catalysed by acetylornithine/N-succinyldiaminopimelate aminotransferase: SB49_09860, SB49_06705.
7) N-Succinyl-LL-2,6-diaminoheptanedioate => LL-2,6-Diaminoheptanedioate. Reaction R02734. No gene is listed for this step.
8) LL-2,6-Diaminoheptanedioate <=> meso-2,6-Diaminoheptanedioate. Reaction R02735 (SB49_05480), as in step 6 of reaction sequence 1.
9) meso-2,6-Diaminoheptanedioate => L-Lysine. Reaction R00451 (SB49_07145), as in step 7 of reaction sequence 1.

Further reactions:
  meso-2,6-Diaminoheptanedioate => UDP-N-acetylmuramoyl-L-alanyl-gamma-D-glutamyl-meso-2,6-diaminopimelate. ATP + UDP-N-acetylmuramoyl-L-alanyl-D-glutamate + meso-2,6-Diaminoheptanedioate <=> ADP + Orthophosphate + UDP-N-acetylmuramoyl-L-alanyl-gamma-D-glutamyl-meso-2,6-diaminopimelate (R02788, EC 6.3.2.13). Catalysed by UDP-N-acetylmuramoyl-L-alanyl-D-glutamate--2,6-diaminopimelate ligase: SB49_15430.
  UDP-N-acetylmuramoyl-L-alanyl-gamma-D-glutamyl-meso-2,6-diaminopimelate => UDP-N-acetylmuramoyl-L-alanyl-D-glutamyl-6-carboxy-L-lysyl-D-alanyl-D-alanine. ATP + UDP-N-acetylmuramoyl-L-alanyl-gamma-D-glutamyl-meso-2,6-diaminopimelate + D-Alanyl-D-alanine <=> ADP + Orthophosphate + UDP-N-acetylmuramoyl-L-alanyl-D-glutamyl-6-carboxy-L-lysyl-D-alanyl-D-alanine (R04617, EC 6.3.2.10). Catalysed by UDP-N-acetylmuramoyl-tripeptide--D-alanyl-D-alanine ligase: SB49_09055.
  L-Homoserine <=> L-Aspartate 4-semialdehyde. L-Homoserine + NAD+ <=> L-Aspartate 4-semialdehyde + NADH + H+ (R01773, EC 1.1.1.3). Catalysed by bifunctional aspartokinase / homoserine dehydrogenase 1: SB49_02110, SB49_15200.
  L-Homoserine <=> L-Aspartate 4-semialdehyde. L-Homoserine + NADP+ <=> L-Aspartate 4-semialdehyde + NADPH + H+ (R01775, EC 1.1.1.3). Catalysed by bifunctional aspartokinase / homoserine dehydrogenase 1: SB49_02110, SB49_15200.

The pathway described above: Lysine biosynthesis - Sediminicola sp. YIK13
KEGG pathway syi00300
Class: Metabolism > Amino acid metabolism

Modules complete in this genome:
  Lysine biosynthesis, DAP aminotransferase pathway, aspartate => lysine (M00527)
